Organism: Pseudomonas protegens CHA0. Proteins placed by automatic annotation (unreviewed entries).

Member: preQ1 synthase (EC 1.7.1.13). Genes: queF (PFLCHA0_c20220, A0A2C9EJG4)
  7-aminomethyl-7-carbaguanine + 2 NADP(+) = 7-cyano-7-carbaguanine + 2 NADPH + 3 H(+) [RHEA:13409]
Member: tRNA-guanosine(34) preQ1 transglycosylase (EC 2.4.2.29). Genes: tgt (PFLCHA0_c49580, A0A2C9ET93)
  7-aminomethyl-7-carbaguanine + guanosine(34) in tRNA = 7-aminomethyl-7-carbaguanosine(34) in tRNA + guanine [RHEA:24104]
Member: S-adenosylmethionine:tRNA ribosyltransferase-isomerase (EC 2.4.99.17). Genes: queA (PFLCHA0_c49590, A0A2C9ESY6)
  7-aminomethyl-7-carbaguanosine(34) in tRNA + S-adenosyl-L-methionine = epoxyqueuosine(34) in tRNA + adenine + L-methionine + 2 H(+) [RHEA:32155]
Member: epoxyqueuosine reductase (EC 1.17.99.6). Genes: yjeS (PFLCHA0_c05690, A0A2C9EFH8)
  epoxyqueuosine(34) in tRNA + AH2 = queuosine(34) in tRNA + A + H2O [RHEA:32159]

Pathway: tRNA-queuosine biosynthesis (trna modification) in Pseudomonas protegens CHA0.
